Organism: Acidilutibacter cellobiosedens. Proteins placed by automatic annotation (unreviewed entries).

Other members. Genes: EQM13_05485 (A0A410QAQ0), EQM13_14985 (A0A410QFS0)

Pathway: butanoate metabolism (lipid metabolism) in Acidilutibacter cellobiosedens.
